Glycerophospholipid metabolism in Methylovorus glucosotrophus SIP3-4

Class: Membrane lipid metabolism. Proteins placed by automatic annotation (unreviewed entries).

Member: glycerol-3-phosphate dehydrogenase [NAD(P)(+)] (EC 1.1.1.94); glycerol-3-phosphate dehydrogenase (NAD(+)) (EC 1.1.1.8). Genes: gpsA (Msip34_0556, C6X9I4)
  sn-glycerol 3-phosphate + NAD(+) = dihydroxyacetone phosphate + NADH + H(+) [RHEA:11092]
  sn-glycerol 3-phosphate + NADP(+) = dihydroxyacetone phosphate + NADPH + H(+) [RHEA:11096]
